Glycolate biosynthesis in Candidatus Thiodiazotropha endolucinida

Class: Organic acid metabolism. Proteins placed by automatic annotation (unreviewed entries).

Sub-pathway: glycolate from 2-phosphoglycolate
Step 1 of 1: phosphoglycolate phosphatase (EC 3.1.3.18). Genes: cbbZC (CODIS_40760, A0A7Z0VHI1)
  2-phosphoglycolate + H2O = glycolate + phosphate [RHEA:14369]
